Organism: Tarenaya hassleriana
Source: MapMan bin assignment (PLAZA 5.0)

Assembly GTPase (1):
THA.LOC104826449

Factor (1):
THA.LOC104803597

Factor (2):
THA.LOC104809953, THA.LOC104826802

Elongation-factor-like regulatory GTPase (1):
THA.LOC104808585

Factor (1):
THA.LOC104798858

Factor (1):
THA.LOC104817712

Factor (1):
THA.LOC104817794

Assembly factor (2):
THA.LOC104824299, THA.LOC104808899

MapMan bin: Protein biosynthesis > ribosome biogenesis > large ribosomal subunit (LSU) > LSU processome > 60S ribosomal subunit cytoplasmic maturation
Identifier: 17.1.2.2.3
Parent bin: Protein biosynthesis > ribosome biogenesis > large ribosomal subunit (LSU) > LSU processome
Child terms with annotated genes: Protein biosynthesis > ribosome biogenesis > large ribosomal subunit (LSU) > LSU processome > 60S ribosomal subunit cytoplasmic maturation > ribosome assembly GTPase (LSG1) (1); Protein biosynthesis > ribosome biogenesis > large ribosomal subunit (LSU) > LSU processome > 60S ribosomal subunit cytoplasmic maturation > maturation factor (REIL) (1); Protein biosynthesis > ribosome biogenesis > large ribosomal subunit (LSU) > LSU processome > 60S ribosomal subunit cytoplasmic maturation > maturation factor (NSA2) (2); Protein biosynthesis > ribosome biogenesis > large ribosomal subunit (LSU) > LSU processome > 60S ribosomal subunit cytoplasmic maturation > elongation-factor-like regulatory GTPase (Efl1) (1); Protein biosynthesis > ribosome biogenesis > large ribosomal subunit (LSU) > LSU processome > 60S ribosomal subunit cytoplasmic maturation > maturation factor (Sdo1) (1); Protein biosynthesis > ribosome biogenesis > large ribosomal subunit (LSU) > LSU processome > 60S ribosomal subunit cytoplasmic maturation > maturation factor (OLI2) (1); Protein biosynthesis > ribosome biogenesis > large ribosomal subunit (LSU) > LSU processome > 60S ribosomal subunit cytoplasmic maturation > maturation factor (GDP1) (1); Protein biosynthesis > ribosome biogenesis > large ribosomal subunit (LSU) > LSU processome > 60S ribosomal subunit cytoplasmic maturation > ribosome assembly factor (eIF6) (2)
